ROS detoxification in Proteus vulgaris 08MAS1600
Subsystem of AGORA2 Proteus vulgaris 08MAS1600, a genome-scale metabolic model of Proteus vulgaris 08MAS1600, version 2.01. It holds 3 reactions and 5 genes.
Reactions are grouped by the subsystem they have in other AGORA2 strains.

1. Superoxide Dismutase, EC 1.15.1.1
   2 H+ + 2 superoxide => Hydrogen peroxide + O2  (cytoplasm)
   Genes: Proteus_vulgaris_08MAS1600__.RAST.CDS.473 or Proteus_vulgaris_08MAS1600__.RAST.CDS.1024 or Proteus_vulgaris_08MAS1600__.RAST.CDS.958
   KEGG R00275; MetaNetX MNXR104498

2. hydrogen peroxide reductase (thioredoxin), EC 1.11.1.7
   Hydrogen peroxide + Reduced thioredoxin => 2 H2O + Oxidized thioredoxin  (cytoplasm)
   Genes: Proteus_vulgaris_08MAS1600__.RAST.CDS.2825
   MetaNetX MNXR84323

3. Hydrogen-Peroxide:Hydrogen-Peroxide Oxidoreductase Ec:1.11.1.6
   2 Hydrogen peroxide => 2 H2O + O2  (cytoplasm)
   Genes: Proteus_vulgaris_08MAS1600__.RAST.CDS.2204
   MetaNetX MNXR1045